One subsystem of EMBL GEMs Methylococcus capsulatus str Bath, a genome-scale metabolic model of Methylococcus capsulatus str Bath: 7 reactions and 10 genes.
The model file names no subsystems; reactions are grouped by the subsystem or pathway that their identifiers have in BiGG, VMH, KEGG or MetaCyc, so a group may be only a fragment of its pathway.

1. Acetate kinase, EC 2.7.2.15
   Acetate + ATP <=> Acetyl phosphate + ADP  (cytosol)
   Genes: WP_010960855.1 or WP_010961254.1

2. Acetyl-CoA synthetase, EC 6.2.1.1
   Acetate + ATP + CoA => Acetyl-CoA + AMP + Diphosphate  (cytosol)
   Genes: WP_010961287.1

3. Oxaloacetate decarboxylase, EC 4.1.1.3
   H+ + Oxaloacetate => CO2 + Pyruvate  (cytosol)
   Genes: WP_010959410.1 or (WP_010961702.1 and WP_010961703.1 and WP_010961704.1)

4. Pyruvate synthase
   CoA + 2 Flavodoxin semi oxidized + Pyruvate => Acetyl-CoA + CO2 + 2 Flavodoxin reduced + H+  (cytosol)
   Genes: WP_010960097.1

5. Pyruvate decarboxylase, EC 4.1.1.1
   H+ + Pyruvate => Acetaldehyde + CO2  (cytosol)
   Genes: WP_010960298.1

6. Alcohol dehydrogenase  reverse rxn  acetaldehyde   ethanol, EC 1.1.1.71
   Acetaldehyde + H+ + NADH => Ethanol + NAD+  (cytosol)
   Genes: WP_010960102.1

7. Alcohol dehydrogenase (ethanol), EC 1.1.1.71
   Ethanol + NAD+ <=> Acetaldehyde + H+ + NADH  (cytosol)
   Genes: WP_010960102.1

Subsystem: Pyruvate metabolism